Organism: Prauserella sediminis. Proteins placed by automatic annotation (unreviewed entries).

Member: purine-nucleoside phosphorylase (EC 2.4.2.1). Genes: FB384_000876 (A0A839XDF4)
  a purine 2'-deoxy-D-ribonucleoside + phosphate = a purine nucleobase + 2-deoxy-alpha-D-ribose 1-phosphate [RHEA:36431]

Pathway: purine nucleoside salvage (purine metabolism) in Prauserella sediminis.
